One subsystem of AGORA2 Peptoniphilus harei ACS 146 V Sch2b, a genome-scale metabolic model of Peptoniphilus harei ACS 146 V Sch2b, version 2.01: 15 reactions and 15 genes.
Reactions are grouped by the subsystem they have in other AGORA2 strains.

reaction | equation | compartment | EC | gene rule | PMID
1-Pyrroline-4-hydroxy-2-carboxylate aminohydrolase (decyclizing) | 1-Pyrroline-4-hydroxy-2-carboxylate + H2O + H+ <-> 2,5-Dioxopentanoate + Ammonium | cytoplasm | 3.5.4.22 | g.3675.peg.121 | -
N-acetylornithine carbamoyltransferase | N(2)-acetyl-L-ornithine + Carbamoyl phosphate -> N-Acetyl-L-citrulline + phosphate | cytoplasm | 2.1.3.9 | g.3675.peg.209 | -
allophanate hydrolase | Allophanate + H2O + 3 H+ -> 2 CO2 + 2 Ammonium | cytoplasm | 3.5.1.54 | g.3675.peg.1240 and g.3675.peg.1537 | -
arginine decarboxylase | L-arginine + H+ -> agmatinium(2+) + CO2 | cytoplasm | 4.1.1.19 | g.3675.peg.1393 | -
L-Erythro-4-Hydroxyglutamate:2-Oxoglutarate Aminotransferase | 2-Oxoglutarate + erythro-4-hydroxy-L-glutamate(1-) -> 4-hydroxy-2-oxoglutarate(2-) + L-glutamate | cytoplasm | 2.6.1.1 | g.3675.peg.927 or g.3675.peg.485 or g.3675.peg.644 | -
glutamate 5-kinase | ATP + L-glutamate -> ADP + L-Glutamate 5-phosphate | cytoplasm | 2.7.2.11 | 908338.3.1038.peg | -
Glutamate-5-semialdehyde dehydrogenase, reversible | L-Glutamate 5-phosphate + H+ + NADPH <-> L-Glutamate 5-semialdehyde + NADP+ + phosphate | cytoplasm | 1.2.1.41 | 908338.3.1037.peg | -
gamma-glutamyl-gamma aminobutyric acid dehydrogenase | gamma-glutamyl-gamma-butyraldehyde + H2O + NADP+ <-> gamma-glutamyl-gamma aminobutyric acid + 2 H+ + NADPH | cytoplasm | 1.2.1.- | g.3675.peg.868 | -
Gamma-glutamyl-gamma aminobutyric acid dehydrogenase, NAD | gamma-glutamyl-gamma-butyraldehyde + H2O + NAD+ <-> gamma-glutamyl-gamma aminobutyric acid + 2 H+ + NADH | cytoplasm | 1.2.1.- | g.3675.peg.868 | -
methylthioadenosine nucleosidase | 5-Methylthioadenosine + H2O -> 5-Methylthio-D-ribose + Adenine | cytoplasm | 3.2.2.16 | g.3675.peg.615 and g.3675.peg.615 | -
ornithine cyclodeaminase | Ornithine -> Ammonium + L-proline | cytoplasm | 4.3.1.12 | 908338.3.1221.peg | -
L-ProlineNADP+ 5-oxidoreductase | NADP+ + L-proline <-> 1-Pyrroline-5-carboxylate + 2 H+ + NADPH | cytoplasm | 1.5.1.2 | 908338.3.peg.1120 | -
L-ProlineNAD+ 5-Oxidoreductase | NAD+ + L-proline -> 1-Pyrroline-5-carboxylate + 2 H+ + NADH | cytoplasm | 1.5.1.2, 1.5.99.8 | g.3675.peg.905 | -
N-succinyl-L-citrulline desuccinylase (spontaneous) | H2O + N-succinyl-L-citrulline -> L-citrulline + H+ + Succinate | cytoplasm | - | - | -
putative succinylornthine synthesis (hypothetical reaction) | Ornithine + Succinate -> H2O + N2-Succinyl-L-ornithine | cytoplasm | - | - | -

Subsystem: Arginine and proline metabolism